# Sulfur relay system - Acetoanaerobium sticklandii
KEGG pathway cst04122
Organism: Acetoanaerobium sticklandii (Prokaryotes > Bacteria > Clostridia > Acetoanaerobium)
Genes are placed on KEGG's reference pathway by orthology. The organism may not use every step.
Class: Genetic Information Processing > Folding, sorting and degradation

## Interactions and regulation (reference wiring, genes placed by orthology)
  iscS activates CLOST_1459 [TST].
  iscS activates CLOST_2015 [tusA].
  CLOST_0825 [moaD] binds moeB.
  CLOST_2425 [ynjE] is linked to iscS (relation type not given).
  iscS activates moeB.

## Genes
  iscS (CLOST_1445): cysteine desulfurase (tRNA sulfurtransferase), PLP-dependent [K04487; EC 2.8.1.7]
  iscS (CLOST_1494): cysteine desulfurase (tRNA sulfurtransferase), PLP-dependent [K04487; EC 2.8.1.7]
  CLOST_1459: rhodanese-like domain protein [K01011; EC 2.8.1.1, 2.8.1.2]
  CLOST_2015: conserved protein of unknown function [K04085; EC 2.8.1.-]
  trmU (CLOST_0153): tRNA (5-methylaminomethyl-2-thiouridylate)-methyltransferase [K00566; EC 2.8.1.13]
  moaA (CLOST_1661): molybdopterin biosynthesis protein [K03639; EC 4.1.99.22]
  CLOST_0825: ThiamineS protein [K03636]
  CLOST_2425: Putative thiosulfate sulfurtransferase ynjE precursor (fragment) [K21028; EC 2.8.1.11]
  moeB (CLOST_0888): Molybdopterin biosynthesis protein MoeB [K21029; EC 2.7.7.80]
  moaC (CLOST_0477): molybdopterin biosynthesis, protein [K03637; EC 4.6.1.17]
